Organism: Kyrpidia tusciae DSM 2912. Proteins placed by automatic annotation (unreviewed entries).

Sub-pathway: (S)-tetrahydrodipicolinate from L-aspartate
Step 1 of 4: aspartate kinase (EC 2.7.2.4). Genes: Btus_1568 (D5WPL9), Btus_0632 (D5WUK5)
  L-aspartate + ATP = 4-phospho-L-aspartate + ADP [RHEA:23776]
Step 2 of 4: aspartate-semialdehyde dehydrogenase (EC 1.2.1.11). Genes: asd (Btus_1567, D5WPL8)
  L-aspartate 4-semialdehyde + phosphate + NADP(+) = 4-phospho-L-aspartate + NADPH + H(+) [RHEA:24284]
Step 3 of 4: 4-hydroxy-tetrahydrodipicolinate synthase (EC 4.3.3.7). Genes: dapA (Btus_1569, D5WPM0), dapA (Btus_1574, D5WPM5)
  L-aspartate 4-semialdehyde + pyruvate = (2S,4S)-4-hydroxy-2,3,4,5-tetrahydrodipicolinate + H2O + H(+) [RHEA:34171]
Step 4 of 4: 4-hydroxy-tetrahydrodipicolinate reductase (EC 1.17.1.8). Genes: dapB (Btus_1697, D5WPZ0)
  (S)-2,3,4,5-tetrahydrodipicolinate + NADP(+) + H2O = (2S,4S)-4-hydroxy-2,3,4,5-tetrahydrodipicolinate + NADPH + H(+) [RHEA:35331]
  (S)-2,3,4,5-tetrahydrodipicolinate + NAD(+) + H2O = (2S,4S)-4-hydroxy-2,3,4,5-tetrahydrodipicolinate + NADH + H(+) [RHEA:35323]

Sub-pathway: LL-2,6-diaminopimelate from (S)-tetrahydrodipicolinate (acetylase route)
Step 1 of 3: tetrahydrodipicolinate N-acetyltransferase (EC 2.3.1.89). Genes: dapH (Btus_3266, D5WX93)
  (S)-2,3,4,5-tetrahydrodipicolinate + acetyl-CoA + H2O = L-2-acetamido-6-oxoheptanedioate + CoA [RHEA:13085]
Step 3 of 3: N-acetyldiaminopimelate deacetylase (EC 3.5.1.47). Genes: Btus_3265 (D5WX92)
  N-acetyl-(2S,6S)-2,6-diaminopimelate + H2O = (2S,6S)-2,6-diaminopimelate + acetate [RHEA:20405]

Sub-pathway: LL-2,6-diaminopimelate from (S)-tetrahydrodipicolinate (succinylase route)
Step 3 of 3: succinyl-diaminopimelate desuccinylase (EC 3.5.1.18). Genes: Btus_3056 (D5WWB0)
  N-succinyl-(2S,6S)-2,6-diaminopimelate + H2O = (2S,6S)-2,6-diaminopimelate + succinate [RHEA:22608]

Sub-pathway: DL-2,6-diaminopimelate from LL-2,6-diaminopimelate
Step 1 of 1: diaminopimelate epimerase (EC 5.1.1.7). Genes: dapF (Btus_1414, D5WP68)
  (2S,6S)-2,6-diaminopimelate = meso-2,6-diaminopimelate [RHEA:15393]

Sub-pathway: L-lysine from DL-2,6-diaminopimelate
Step 1 of 1: diaminopimelate decarboxylase (EC 4.1.1.20). Genes: lysA (Btus_1828, D5WQB9)
  meso-2,6-diaminopimelate + H(+) = L-lysine + CO2 [RHEA:15101]

Pathway: L-lysine biosynthesis via DAP pathway (amino-acid biosynthesis) in Kyrpidia tusciae DSM 2912.
